Organism: Allochromatium vinosum DSM 180. Proteins placed by automatic annotation (unreviewed entries).

Member: methylisocitrate lyase (EC 4.1.3.30). Genes: prpB (Alvin_0097, D3RVE0)
  (2S,3R)-3-hydroxybutane-1,2,3-tricarboxylate = pyruvate + succinate [RHEA:16809]

Pathway: propanoate degradation (organic acid metabolism) in Allochromatium vinosum DSM 180.
